Organism: Camptotheca acuminata
Source: CacuminataCyc enzyme list, placed on PMN pathways by enzyme name (computationally predicted pathway/genome database)

Steps:
1. UDP-α-D-glucose + H2O + 2 NAD+ => UDP-α-D-glucuronate + 2 NADH + 3 H+ (EC 1.1.1.22)
   enzyme: UDP-glucose 6-dehydrogenase, encoded by CACGENE07548, CACGENE08064, CACGENE09888, CACGENE20595, CACGENE05439

Genes (5): CACGENE07548, CACGENE08064, CACGENE09888, CACGENE20595, CACGENE05439

The pathway described above is: UDP-α-D-glucuronate biosynthesis (from UDP-glucose)

Identifier: PWY-7346
Synonyms: UDP-α-D-glucuronate biosynthesis; UDP-glucuronic acid biosynthesis (from UDP-glucose); UDP-GlcA biosynthesis
Pathway class: UDP-sugar Biosynthesis
Part of: UDP-α-D-xylose biosynthesis
Linked pathways: UDP-α-D-glucose -> UDP-α-D-glucose biosynthesis I
Evidence in the reference record: experimental

Summary (from the reference record of this pathway):
General Background UDP-α-D-glucuronate is a common compound found in all kingdoms of life. In some Gram-negative bacteria it is a precursor for synthesis of the O-antigen, a component of the outer membrane lipopolysaccharides (see superpathway of UDP-glucose-derived O-antigen building blocks biosynthesis), or of cell wall components such as colanic acid (see colanic acid building blocks biosynthesis). In some Gram-positive bacteria it is involved in the synthesis of the capsular polysaccharide [PMID 7929009]. In plants a large amount of the cell-wall biomass is derived from UDP-α-D-glucuronate through the complex interconversion of nucleotide sugars (for review see [PMID 15134748]). UDP-α-D-glucuronate is converted to a number of other sugars including UDP-α-D-galacturonate, UDP-α-D-xylose and UDP-β-L-arabinopyranose (see UDP-sugars interconversion), which form diverse plant cell wall hemicellulose polymers. In animals UDP-α-D-glucuronate is an intermediate in the synthesis of L-ascorbate by certain organsisms (see L-ascorbate biosynthesis IV and L-ascorbate biosynthesis V). The other anomeric form, β-D-glucuronate, is found in glycosaminoglycan side chains of proteoglycan core proteins and polymers, such as hyaluronan and chondroitin sulfate. It is also the substrate for liver glucuronosyltransferases that glucuronidate xenobiotics and some endogenous compounds in an important pathway for the metabolism of toxins and drugs. The resulting glucuronides are rapidly excreted through the biliary tract or kidneys (in [PMID 9737970]). About This Pathway The most common route for formation of UDP-α-D-glucuronate is by the hydroxylation of UDP-α-D-glucose, catalyzed by EC 1.1.1.22, UDP-glucose 6-dehydrogenase. A second route has been observed in plants, starting with the polyol myo-inositol (see UDP-α-D-glucuronate biosynthesis (from myo-inositol)).
